Polyketide sugar unit biosynthesis - Pseudomonas avellanae
KEGG pathway pavl00523
Organism: Pseudomonas avellanae (Prokaryotes > Bacteria > other Gammaproteobacteria > Pseudomonas)
Genes are placed on KEGG's reference pathway by orthology. The organism may not use every step.
Class: Metabolism > Metabolism of terpenoids and polyketides

dTDP-L-Rha biosynthesis, Glc-1P => dTDP-L-Rha (module M00793, complete in this genome)
Step 1: D-Glucose 1-phosphate => dTDP-glucose. dTTP + D-Glucose 1-phosphate <=> Diphosphate + dTDP-glucose (R02328, EC 2.7.7.24). Catalysed by glucose-1-phosphate thymidylyltransferase: rfbA (BKM03_06300).
Step 2: dTDP-glucose => dTDP-4-oxo-6-deoxy-D-glucose. dTDP-glucose <=> dTDP-4-oxo-6-deoxy-D-glucose + H2O (R06513, EC 4.2.1.46). Catalysed by dTDP-glucose 4,6-dehydratase: rfbB (BKM03_28630).
Step 3: dTDP-4-oxo-6-deoxy-D-glucose <=> dTDP-4-dehydro-beta-L-rhamnose (R06514, EC 5.1.3.13). Catalysed by dTDP-4-dehydrorhamnose 3,5-epimerase: rfbC (BKM03_28635).
Step 4: dTDP-4-dehydro-beta-L-rhamnose => dTDP-L-rhamnose. dTDP-L-rhamnose + NADP+ <=> dTDP-4-dehydro-beta-L-rhamnose + NADPH + H+ (R02777, EC 1.1.1.133). Catalysed by dTDP-4-dehydrorhamnose reductase: BKM03_06305, BKM03_03950.

Modules complete in this genome
  dTDP-L-Rha biosynthesis, Glc-1P => dTDP-L-Rha (M00793)
